DTTP biosynthesis in Pandoraea pneumonica

Class: Pyrimidine metabolism. Proteins placed by automatic annotation (unreviewed entries).

Member: thymidylate synthase (EC 2.1.1.45). Genes: thyA (PPN31114_01594, A0A5E4TQ17)
  dUMP + (6R)-5,10-methylene-5,6,7,8-tetrahydrofolate = 7,8-dihydrofolate + dTMP [RHEA:12104]
